EMBL GEMs Desulfovermiculus halophilus DSM 18834: Nitrogen metabolism
Organism: Desulfovermiculus halophilus DSM 18834
5 reactions and 3 genes.
The model file names no subsystems; reactions are grouped by the subsystem or pathway that their identifiers have in BiGG, VMH, KEGG or MetaCyc, so a group may be only a fragment of its pathway.

1. Allantoinase, EC 3.5.2.5
   Allantoin + H2O -> Allantoate + H+  (cytosol)

2. Nitrate reductase (Menaquinol-8) (periplasm), EC 1.7.99.4
   Menaquinol 8 [cytosol] + Nitrate [periplasm] -> Menaquinone 8 [cytosol] + H2O [periplasm] + Nitrite [periplasm]

3. Nitrite Reductase (Ubiquinole-8, periplasm)
   3 Ubiquinol-8 [cytosol] + 2 H+ [periplasm] + Nitrite [periplasm] -> 3 Ubiquinone-8 [cytosol] + 2 H2O [periplasm] + Ammonium [periplasm]

4. Nitric oxide reductase (rubredoxin)
   2 H+ + 2 Nitric oxide + 2 Rubredoxin reduced -> H2O + Nitrous oxide + 2 Rubredoxin oxidized  (cytosol)
   Genes: WP_027371573.1 and WP_084288085.1

5. Ureidoglycolate hydrolase, EC 3.5.3.19
   2 H+ + H2O + (-)-Ureidoglycolate -> CO2 + Glyoxylate + 2 Ammonium  (cytosol)
   Genes: WP_027370777.1

Genes: WP_027371573.1, WP_084288085.1, WP_027370777.1